traumatin and (Z)-3-hexen-1-yl acetate biosynthesis

Organism: Zea mays Oh43
Source: MaizeGDB_E2P2_Oh43 E2P2 pathway table (computationally predicted pathway/genome database)

Identifier: PWY-5410
Synonyms: 13-lipoxygenase and 13-hydroperoxide lyase pathway; 13-LOX and 13-HPL pathway
Pathway class: Fatty Acid Derivative Biosynthesis
Evidence in the reference record: experimental
References: PMID 1221977, 11828481, 7567995, 9701595

Summary (from the reference record of this pathway):
Lipoxygenases (LOX) are ubiquitous enzymes in eukaryotes. Depending on the positional specificities, they are further classified as 9-LOX and 13-LOX, converting poly unsaturated fatty acids to 9-hydroperoxides and 13-hydroperoxides, respectively. In plants, most reported LOXs are 13-LOXs, which is important in the biosynthesis of the plant hormone jasmonic acid (jasmonic acid biosynthesis). The hydroperoxide intermediates can be converted to aldehydes and oxoacids by hydroperoxide lyases (HPL). HPLs are divided into two groups, 9-HPL and 13-HPL, depending on their substrate preferences, either being 9-hydroperoxides, or 13-hydroperoxides. 13-HPL activity has been detected in many plants. It leads to the biosynthesis of the regulatory molecule traumatin (12-oxo-trans-10-dodecenoate). In addition, the aldehydes and alcohols produced by 13-HPL give the flavors and tastes to plants, such as the cucumber odor.

Reactions in order:
1. dioxygen + α-linolenate => 13(S)-HPOTE (EC 1.13.11.12; RXN-1321)
   enzyme: linoleate 13S-lipoxygenase, encoded by Zm00039ab006280, Zm00039ab035610, Zm00039ab068090, Zm00039ab082110, Zm00039ab210770, Zm00039ab241390, Zm00039ab432810
2. 13(S)-HPOTE => (9Z)-12-oxo-dodec-9-enoate + (Z)-3-hexanal (EC 4.2.1.M19, 4.2.1.M17; RXN-1345)
   no enzyme is linked to this step in the database
3. (Z)-3-hexanal => (E)-2-hexenal (RXN-1346; spontaneous)
4. (E)-2-hexenal + NADPH + H+ => (E)-2-hexenol + NADP+ (EC 1.1.1.2; RXN-12299)
   no enzyme is linked to this step in the database
5. (Z)-3-hexanal + NADH + H+ => (Z)-hex-3-en-ol + NAD+ (RXN-1347)
   no enzyme is linked to this step in the database
   follows step 2
6. acetyl-CoA + (Z)-hex-3-en-ol => (3Z)-hex-3-en-1-yl acetate + coenzyme A (EC 2.3.1.195; RXN-11852)
   no enzyme is linked to this step in the database
7. linoleate + dioxygen => (13S)-HPODE (EC 1.13.11.12; LIPOXYGENASE-RXN)
   enzyme: linoleate 13S-lipoxygenase, encoded by Zm00039ab006280, Zm00039ab035610, Zm00039ab068090, Zm00039ab082110, Zm00039ab210770, Zm00039ab241390, Zm00039ab432810
8. (13S)-HPODE => (9Z)-12-oxo-dodec-9-enoate + 1-hexanal (EC 4.2.1.M19, 4.2.1.M17; HYDROHEX-RXN)
   no enzyme is linked to this step in the database
9. (9Z)-12-oxo-dodec-9-enoate => traumatin (RXN-1349)
   no enzyme is linked to this step in the database
   follows step 2

Genes (7): Zm00039ab006280, Zm00039ab035610, Zm00039ab068090, Zm00039ab082110, Zm00039ab210770, Zm00039ab241390, Zm00039ab432810
